# Cell cycle organisation > mitosis and meiosis > sister chromatid separation > cohesin loading > SCC2-SCC4 adherin complex > adherin (SCC4)

Organism: Allium sativum
Source: MapMan bin assignment (PLAZA 5.0)

Genes assigned to this bin (5):
- Asa1G00414
- Asa3G03430
- Asa5G03742
- Asa5G04294
- Asa6G04273

Identifier: 13.3.4.2.1.2
Parent bin: Cell cycle organisation > mitosis and meiosis > sister chromatid separation > cohesin loading > SCC2-SCC4 adherin complex
